Pyruvate metabolism - Candidatus Blochmanniella floridana
KEGG pathway bfl00620
Organism: Candidatus Blochmanniella floridana (Prokaryotes > Bacteria > Enterobacteria > Blochmanniella)
Derived from the reference map by orthology, which does not show that the pathway is active here.
Class: Metabolism > Carbohydrate metabolism

Pyruvate oxidation, pyruvate => acetyl-CoA (module M00307, complete in this genome)
(1) Pyruvate + Thiamin diphosphate => 2-(alpha-Hydroxyethyl)thiamine diphosphate. Pyruvate + Thiamin diphosphate <=> 2-(alpha-Hydroxyethyl)thiamine diphosphate + CO2 (R00014, EC 1.2.4.1). Catalysed by pyruvate dehydrogenase E1 component: aceE (Bfl153).
(2) 2-(alpha-Hydroxyethyl)thiamine diphosphate + Enzyme N6-(lipoyl)lysine <=> [Dihydrolipoyllysine-residue acetyltransferase] S-acetyldihydrolipoyllysine + Thiamin diphosphate (R03270, EC 1.2.4.1). Catalysed by pyruvate dehydrogenase E1 component: aceE.
(3) [Dihydrolipoyllysine-residue acetyltransferase] S-acetyldihydrolipoyllysine <=> Acetyl-CoA + Enzyme N6-(dihydrolipoyl)lysine. Acetyl-CoA + Enzyme N6-(dihydrolipoyl)lysine <=> CoA + [Dihydrolipoyllysine-residue acetyltransferase] S-acetyldihydrolipoyllysine (R02569, EC 2.3.1.12). Catalysed by pyruvate dehydrogenase E2 component (dihydrolipoyllysine-residue acetyltransferase): aceF (Bfl152).
Alternative to steps 1-3: Pyruvate => Acetyl-CoA. Pyruvate + CoA + NAD+ <=> Acetyl-CoA + CO2 + NADH + H+ (R00209, EC 1.2.1.104). Catalysed by pyruvate dehydrogenase E1 component: aceE; dihydrolipoyl dehydrogenase: lpdA (Bfl151); pyruvate dehydrogenase E2 component (dihydrolipoyllysine-residue acetyltransferase): aceF.
(4) Enzyme N6-(dihydrolipoyl)lysine <=> Enzyme N6-(lipoyl)lysine. Enzyme N6-(dihydrolipoyl)lysine + NAD+ <=> Enzyme N6-(lipoyl)lysine + NADH + H+ (R07618, EC 1.8.1.4). Catalysed by dihydrolipoyl dehydrogenase: lpdA.

Further reactions
Phosphoenolpyruvate => Pyruvate. ATP + Pyruvate <=> ADP + Phosphoenolpyruvate (R00200, EC 2.7.1.40). Catalysed by pyruvate kinase: pykA (Bfl450).
Acetyl-CoA => Malonyl-CoA. ATP + Acetyl-CoA + HCO3- <=> ADP + Orthophosphate + Malonyl-CoA (R00742, EC 6.4.1.2). Catalysed by acetyl-CoA carboxylase, biotin carboxylase subunit: accC (Bfl291); acetyl-CoA carboxylase carboxyl transferase subunit alpha: accA (Bfl287); acetyl-CoA carboxylase carboxyl transferase subunit beta: accD (Bfl495); acetyl-CoA carboxylase biotin carboxyl carrier protein: accB (Bfl292).
Acetyl-CoA => alpha-Isopropylmalate. alpha-Isopropylmalate + CoA <=> Acetyl-CoA + 3-Methyl-2-oxobutanoic acid + H2O (R01213, EC 2.3.3.13). Catalysed by 2-isopropylmalate synthase: leuA (Bfl133).
Phosphoenolpyruvate => Pyruvate. Nucleoside triphosphate + Pyruvate <=> NDP + Phosphoenolpyruvate (R02320, EC 2.7.1.40). Catalysed by pyruvate kinase: pykA.
(S)-Malate <=> Fumarate. (S)-Malate <=> Fumarate + H2O (R01082, EC 4.2.1.2). Catalysed by fumarate hydratase, class II: fumC (Bfl373).
(S)-Malate <=> Oxaloacetate. (S)-Malate + FAD <=> Oxaloacetate + FADH2 (R01257, EC 1.1.5.4). Catalysed by malate dehydrogenase (quinone): mqo (Bfl529).
(R)-S-Lactoylglutathione => (R)-Lactate. (R)-S-Lactoylglutathione + H2O <=> Glutathione + (R)-Lactate (R01736, EC 3.1.2.6). Catalysed by hydroxyacylglutathione hydrolase: gloB (Bfl223), ycbL (Bfl423).

Modules complete in this genome
Pyruvate oxidation, pyruvate => acetyl-CoA (M00307)
